MapMan bin: Protein biosynthesis > translation initiation > Pre-Initiation Complex (PIC) module > eIF2 Met-tRNA binding factor activity > eIF2-alpha kinase co-activator (ILITHYIA/GCN1)
Species: Arabidopsis thaliana
Database: MapMan bin assignment (PLAZA 5.0)
Identifier: 17.4.1.2.6
Parent bin: Protein biosynthesis > translation initiation > Pre-Initiation Complex (PIC) module > eIF2 Met-tRNA binding factor activity

Genes assigned to this bin (1):
- ILA (ILITYHIA)
